Propanoate metabolism - Marinomonas sp. MWYL1
KEGG pathway mmw00640
Organism: Marinomonas sp. MWYL1 (Prokaryotes > Bacteria > other Gammaproteobacteria > Marinomonas)
Derived from the reference map by orthology, which does not show that the pathway is active here.
Class: Metabolism > Carbohydrate metabolism

Dimethylsulfoniopropionate (DMSP) degradation, cleavage pathway, DMSP => acetyl-CoA (module M00991, complete in this genome):
1) S,S-Dimethyl-beta-propiothetin => Dimethyl sulfide + 3-Hydroxypropanoate. S,S-Dimethyl-beta-propiothetin + H2O <=> Dimethyl sulfide + 3-Hydroxypropanoate (R13452). Catalysed by DMSP lyase: dddD (Mmwyl1_4041).
2) 3-Hydroxypropanoate <=> 3-Oxopropanoate (R13457). Catalysed by 3-hydroxypropionate dehydrogenase: Mmwyl1_3348, dddB (Mmwyl1_4043).
3) 3-Oxopropanoate => Acetyl-CoA. 3-Oxopropanoate + CoA + NAD+ <=> Acetyl-CoA + CO2 + NADH + H+ (R00705, EC 1.2.1.18, 1.2.1.27). Catalysed by malonate-semialdehyde dehydrogenase (acetylating) / methylmalonate-semialdehyde dehydrogenase: Mmwyl1_1597, Mmwyl1_3349, Mmwyl1_3662, dddC (Mmwyl1_4044). Alternatively: 3-Oxopropanoate + CoA + NADP+ <=> Acetyl-CoA + CO2 + NADPH + H+ (R00706, EC 1.2.1.18). Catalysed by malonate-semialdehyde dehydrogenase (acetylating) / methylmalonate-semialdehyde dehydrogenase: Mmwyl1_1597, Mmwyl1_3349, Mmwyl1_3662, dddC.

Further reactions:
- Propenoyl-CoA <=> 3-Hydroxypropionyl-CoA. 3-Hydroxypropionyl-CoA <=> Propenoyl-CoA + H2O (R03045, EC 4.2.1.17). Catalysed by enoyl-CoA hydratase: Mmwyl1_3101; 3-hydroxyacyl-CoA dehydrogenase / enoyl-CoA hydratase / 3-hydroxybutyryl-CoA epimerase / enoyl-CoA isomerase: Mmwyl1_1578.
- Oxaloacetate + Propanoyl-CoA <=> 2-Methylcitrate. 2-Methylcitrate + CoA <=> Propanoyl-CoA + Oxaloacetate + H2O (R00931, EC 2.3.3.5). Catalysed by 2-methylcitrate synthase: Mmwyl1_0924.
- 2-Methylcitrate => (Z)-But-2-ene-1,2,3-tricarboxylate. 2-Methylcitrate <=> (Z)-But-2-ene-1,2,3-tricarboxylate + H2O (R04424, EC 4.2.1.79). Catalysed by 2-methylcitrate dehydratase: Mmwyl1_0923.
- (Z)-But-2-ene-1,2,3-tricarboxylate <=> (2S,3R)-3-Hydroxybutane-1,2,3-tricarboxylate. (2S,3R)-3-Hydroxybutane-1,2,3-tricarboxylate <=> (Z)-But-2-ene-1,2,3-tricarboxylate + H2O (R04425, EC 4.2.1.99). Catalysed by aconitate hydratase 2 / 2-methylisocitrate dehydratase: Mmwyl1_2097; aconitate hydratase A / 2-methylisocitrate dehydratase: Mmwyl1_1881.
- (2S,3R)-3-Hydroxybutane-1,2,3-tricarboxylate <=> Succinate. (2S,3R)-3-Hydroxybutane-1,2,3-tricarboxylate <=> Pyruvate + Succinate (R00409, EC 4.1.3.30). Catalysed by isocitrate/methylisocitrate lyase: Mmwyl1_1180; methylisocitrate lyase: Mmwyl1_0925.
- Propanoyl-CoA <=> Propionyladenylate. Propionyladenylate + CoA <=> AMP + Propanoyl-CoA (R00926, EC 6.2.1.1). Catalysed by acetyl-CoA synthetase: Mmwyl1_3006.
- Propionyladenylate <=> Propanoate. ATP + Propanoate <=> Diphosphate + Propionyladenylate (R01354, EC 6.2.1.1). Catalysed by acetyl-CoA synthetase: Mmwyl1_3006.
- Propanoyl phosphate <=> Propanoyl-CoA. Propanoyl-CoA + Orthophosphate <=> Propanoyl phosphate + CoA (R00921, EC 2.3.1.8). Catalysed by phosphate acetyltransferase: Mmwyl1_2310.
- Thiamin diphosphate + 2-Oxobutanoate => 2-(alpha-Hydroxypropyl)thiamine diphosphate. 2-Oxobutanoate + Thiamin diphosphate <=> 2-(alpha-Hydroxypropyl)thiamine diphosphate + CO2 (R10996, EC 1.2.4.4). Catalysed by 2-oxoisovalerate dehydrogenase E1 component: Mmwyl1_3123.
- 2-(alpha-Hydroxypropyl)thiamine diphosphate + Enzyme N6-(lipoyl)lysine <=> Enzyme N6-(S-propyldihydrolipoyl)lysine + Thiamin diphosphate (R10997, EC 1.2.4.4). Catalysed by 2-oxoisovalerate dehydrogenase E1 component: Mmwyl1_3123.
- Enzyme N6-(dihydrolipoyl)lysine => Enzyme N6-(lipoyl)lysine. Enzyme N6-(dihydrolipoyl)lysine + NAD+ <=> Enzyme N6-(lipoyl)lysine + NADH + H+ (R07618, EC 1.8.1.4). Catalysed by dihydrolipoyl dehydrogenase: Mmwyl1_0058, Mmwyl1_2798.
- Propanoate <=> Propanoyl-CoA. Acetyl-CoA + Propanoate <=> Acetate + Propanoyl-CoA (R00928, EC 2.8.3.1). Catalysed by propionate CoA-transferase: Mmwyl1_3022.
- Propanoate <=> Propanoyl phosphate. ATP + Propanoate <=> ADP + Propanoyl phosphate (R01353, EC 2.7.2.1). Catalysed by acetate kinase: Mmwyl1_2309.
- Propenoyl-CoA => Propanoyl-CoA. Propanoyl-CoA + NADP+ <=> Propenoyl-CoA + NADPH + H+ (R00919, EC 1.3.1.-). Catalysed by acrylyl-CoA reductase (NADPH): Mmwyl1_4477.
- 3-Oxopropanoate <=> beta-Alanine. L-Alanine + 3-Oxopropanoate <=> Pyruvate + beta-Alanine (R00907, EC 2.6.1.18). Catalysed by beta-alanine--pyruvate transaminase: Mmwyl1_1538.
- beta-Alanine <=> 3-Oxopropanoate. beta-Alanine + 2-Oxoglutarate <=> 3-Oxopropanoate + L-Glutamate (R00908, EC 2.6.1.19). Catalysed by 4-aminobutyrate aminotransferase / (S)-3-amino-2-methylpropionate transaminase / 5-aminovalerate transaminase: Mmwyl1_0047.
- Acetyl-CoA => Malonyl-CoA. ATP + Acetyl-CoA + HCO3- <=> ADP + Orthophosphate + Malonyl-CoA (R00742, EC 6.4.1.2). Catalysed by acetyl-CoA carboxylase, biotin carboxylase subunit: Mmwyl1_2982; acetyl-CoA carboxylase carboxyl transferase subunit alpha: Mmwyl1_1288; acetyl-CoA carboxylase carboxyl transferase subunit beta: Mmwyl1_2044; acetyl-CoA carboxylase biotin carboxyl carrier protein: Mmwyl1_2981.
- Malonyl-CoA => Acetyl-CoA. Malonyl-CoA <=> Acetyl-CoA + CO2 (R00233, EC 4.1.1.9). Catalysed by malonyl-CoA decarboxylase: Mmwyl1_3835.
- (S)-Methylmalonate semialdehyde => Propanoyl-CoA. (S)-Methylmalonate semialdehyde + CoA + NAD+ <=> Propanoyl-CoA + CO2 + NADH + H+ (R00935, EC 1.2.1.27). Catalysed by malonate-semialdehyde dehydrogenase (acetylating) / methylmalonate-semialdehyde dehydrogenase: Mmwyl1_1597, Mmwyl1_3349, Mmwyl1_3662, dddC.
- Succinate <=> Succinyl-CoA. ATP + Succinate + CoA <=> ADP + Orthophosphate + Succinyl-CoA (R00405, EC 6.2.1.5). Catalysed by succinyl-CoA synthetase alpha subunit: Mmwyl1_2796; succinyl-CoA synthetase beta subunit: Mmwyl1_2797.
- Glycerone phosphate => Methylglyoxal. Glycerone phosphate <=> Methylglyoxal + Orthophosphate (R01016, EC 4.2.3.3). Catalysed by methylglyoxal synthase: Mmwyl1_1077.
- (S)-Lactate <=> Lactoyl-CoA. Lactoyl-CoA + Propanoate <=> (S)-Lactate + Propanoyl-CoA (R01449, EC 2.8.3.1). Catalysed by propionate CoA-transferase: Mmwyl1_3022.

Modules complete in this genome:
- Dimethylsulfoniopropionate (DMSP) degradation, cleavage pathway, DMSP => acetyl-CoA (M00991)
- Methylcitrate cycle (M00982)
